IMP biosynthesis via salvage pathway in Fructobacillus durionis

Class: Purine metabolism. Proteins placed by automatic annotation (unreviewed entries).

Sub-pathway: IMP from hypoxanthine
Step 1 of 1: hypoxanthine phosphoribosyltransferase (EC 2.4.2.8). Genes: SAMN05660453_0983 (A0A1I1GBH8)
  GMP + diphosphate = guanine + 5-phospho-alpha-D-ribose 1-diphosphate [RHEA:25424]
  IMP + diphosphate = hypoxanthine + 5-phospho-alpha-D-ribose 1-diphosphate [RHEA:17973]
